Proteasomal Pup-dependent pathway in Bifidobacterium castoris

Class: Protein degradation. Proteins placed by automatic annotation (unreviewed entries).

Other members. Genes: D2E22_0923 (A0A430F775)
